UDP-alpha-D-glucuronate biosynthesis in Enorma massiliensis

Class: Nucleotide-sugar biosynthesis. Proteins placed by automatic annotation (unreviewed entries).

Sub-pathway: UDP-alpha-D-glucuronate from UDP-alpha-D-glucose
Step 1 of 1: UDP-glucose 6-dehydrogenase (EC 1.1.1.22). Genes: B5G21_02830 (A0A1Y3U4D1)
  UDP-alpha-D-glucose + 2 NAD(+) + H2O = UDP-alpha-D-glucuronate + 2 NADH + 3 H(+) [RHEA:23596]
